MapMan bin: Coenzyme metabolism > iron-sulfur cluster assembly machinery > cytosolic CIA system > assembly phase > electron donor complex
Species: Aquilegia oxysepala
Database: MapMan bin assignment (PLAZA 5.0)
Identifier: 7.11.3.1.1
Parent bin: Coenzyme metabolism > iron-sulfur cluster assembly machinery > cytosolic CIA system > assembly phase
Child terms with annotated genes: Coenzyme metabolism > iron-sulfur cluster assembly machinery > cytosolic CIA system > assembly phase > electron donor complex > component DRE2 (2); Coenzyme metabolism > iron-sulfur cluster assembly machinery > cytosolic CIA system > assembly phase > electron donor complex > component TAH18 (1)

Coenzyme metabolism > iron-sulfur cluster assembly machinery > cytosolic CIA system > assembly phase > electron donor complex > component DRE2 (2):
Aqoxy2G02255, Aqoxy3G01046

Coenzyme metabolism > iron-sulfur cluster assembly machinery > cytosolic CIA system > assembly phase > electron donor complex > component TAH18 (1):
Aqoxy3G03945
